One subsystem of EMBL GEMs Oceanobacillus iheyensis HTE831, a genome-scale metabolic model of Oceanobacillus iheyensis HTE831: 3 reactions and 1 gene.
The model file names no subsystems; reactions are grouped by the subsystem or pathway that their identifiers have in BiGG, VMH, KEGG or MetaCyc, so a group may be only a fragment of its pathway.

1. D-glucarate transport via proton symport, reversible
   D-Glucarate [extracellular space] + H+ [extracellular space] ⇌ D-Glucarate [cytosol] + H+ [cytosol]

2. 3-(3-hydroxyphenyl)propionate transport via proton symport, reversible
   3-(3-hydroxy-phenyl)propionate [extracellular space] + H+ [extracellular space] ⇌ 3-(3-hydroxy-phenyl)propionate [cytosol] + H+ [cytosol]

3. 3-phenylpropionate transport via proton symport, reversible
   H+ [extracellular space] + Phenylpropanoate [extracellular space] ⇌ H+ [cytosol] + Phenylpropanoate [cytosol]
   Genes: WP_011065132.1

Subsystem: Putative Transporters